Vitamin B6 metabolism in Halogeometricum borinquense DSM 11551
Subsystem of KBase model GCF_000172995.2, a genome-scale metabolic model of Halogeometricum borinquense DSM 11551. It holds 5 reactions and 7 genes.
The model file names no subsystems; reactions are grouped by the subsystem or pathway that their identifiers have in BiGG, VMH, KEGG or MetaCyc, so a group may be only a fragment of its pathway.

- H2O + NAD + D-Erythrose4-phosphate => NADH + 2 H+ + 4-Phosphoerythronate in the cytosol. D-erythrose 4-phosphate:NAD+ oxidoreductase (EC 1.2.1.72), encoded by gap [HBOR_RS13055].
- H2O + O2 + Pyridoxamine phosphate => NH3 + Pyridoxal phosphate + H2O2 in the cytosol. Pyridoxamine-5'-phosphate:oxygen oxidoreductase (deaminating) (EC 1.4.3.5), encoded by HBOR_RS09365.
- H2O + 4-(Phosphonooxy)-threonine => Phosphate + 4-Hydroxy-L-threonine in the cytosol. O-Phospho-4-hydroxy-L-threonine phospho-lyase (adding water) (EC 4.2.3.1), encoded by HBOR_RS13005 and HBOR_RS11590 and thrC [HBOR_RS01395].
- L-Glutamine + Glyceraldehyde3-phosphate + D-Ribulose5-phosphate => 3 H2O + Phosphate + Pyridoxal phosphate + L-Glutamate + H+ in the cytosol. Pyridoxal 5-phosphate synthase, encoded by pdxT [HBOR_RS13320] or pdxS [HBOR_RS03600].
- O2 + Pyridoxine phosphate => Pyridoxal phosphate + H2O2 in the cytosol. Pyridoxine 5-phosphate:oxygen oxidoreductase (deaminating) (EC 1.4.3.5), encoded by HBOR_RS09365.

Genes: gap, HBOR_RS09365, HBOR_RS13005, HBOR_RS11590, thrC, pdxT, pdxS